Lipoprotein biosynthesis (signal peptide cleavage) in Pseudorhodobacter antarcticus

Class: Protein modification. Proteins placed by automatic annotation (unreviewed entries).

Other members. Genes: lspA (SAMN05216227_101127, A0A1H8FJB1)
